Propanoate metabolism in Achromobacter ruhlandii
Subsystem of 72557.38 (emmamglass/ProbioticsAndWomensHealth), a genome-scale metabolic model of Achromobacter ruhlandii. It holds 12 reactions and 19 genes.
The model file names no subsystems; reactions are grouped by the subsystem or pathway that their identifiers have in BiGG, VMH, KEGG or MetaCyc, so a group may be only a fragment of its pathway.
Gene identifiers with a prefix, such as azl:AZL_a02490, appear to be sequence matches in KEGG and can belong to other species.

- Propionate + ATP → Propionyladenylate + PPi in the cytosol. ATP:propanoate adenyltransferase (EC 6.2.1.1, 6.2.1.17), encoded by azl:AZL_a02490 or adt:APT56_10850 or adt:APT56_07095 or adt:APT56_06940 or rch:RUM_09930 or adt:APT56_06955 or azz:DEW08_02685.
- CoA + Propionyladenylate ⇌ AMP + H+ + Propionyl-CoA in the cytosol. Propionyladenylate:Coa Propionyltransferase (EC 6.2.1.1, 6.2.1.17), encoded by azl:AZL_a02490 or adt:APT56_10850 or adt:APT56_07095 or adt:APT56_06940 or rch:RUM_09930 or adt:APT56_06955 or azz:DEW08_02685.
- Propionyl-CoA + Phosphate ⇌ Propionyl phosphate + CoA in the cytosol. PTAALT-RXN (EC 2.3.1.-, 2.3.1.222, 2.3.1.8), encoded by adt:APT56_22570 or adt:APT56_12615.
- ATP + Propionate ⇌ ADP + Propionyl phosphate in the cytosol. ATP:propanoate phosphotransferase (EC 2.7.2.1, 2.7.2.15), encoded by adt:APT56_22575 or achr:C2U31_11105.
- H2O + Oxaloacetate + Propionyl-CoA → 2-Methylcitrate + CoA + H+ in the cytosol. Propanoyl-Coa:Oxaloacetate C-Propanoyltransferase (EC 2.3.3.5, 4.1.3.31), encoded by adt:APT56_07140.
- 2-Methylcitrate ⇌ cis-2-Methylaconitate + H2O in the cytosol. 2-Hydroxybutane-1,2,3-tricarboxylate hydro-lyase (EC 4.2.1.79), encoded by adt:APT56_07135.
- H2O + cis-2-Methylaconitate ⇌ Methylisocitrate in the cytosol. 2-Methylisocitrate Dehydratase (EC 4.2.1.99), encoded by adt:APT56_21740.
- Methylisocitrate ⇌ Pyruvate + Succinate in the cytosol. (2S,3R)-3-Hydroxybutane-1,2,3-tricarboxylate pyruvate-lyase (EC 4.1.3.30), encoded by axo:NH44784_004531.
- Propionate + ATP + CoA ⇌ ADP + Phosphate + Propionyl-CoA in the cytosol. Propanoate:CoA ligase (ADP-forming) (EC 6.2.1.13), encoded by mka:MK1246.
- 2-Hydroxybutyrate + NAD ⇌ NADH + H+ + 2-Oxobutyrate in the cytosol. 2-Hydroxybutyrate:NAD+ oxidoreductase (EC 1.1.1.27), encoded by adt:APT56_26755.
- 1-Aminocyclopropane-1-carboxylate + H2O ⇌ NH3 + 2-Oxobutyrate in the cytosol. 1-Aminocyclopropane-1-Carboxylate Deaminase (EC 3.5.99.7, 4.1.99.4-), encoded by axo:NH44784_004361.
- Glycerone-phosphate → Phosphate + 2-Oxopropanal in the cytosol. Glycerone-Phosphate Phosphate-Lyase (Methylglyoxal-Forming) (EC 4.2.3.3), encoded by put:PT7_0799.